Glycine and Serine Metabolism in Lactobacillus hokkaidonensis JCM 18461 LOOC260
Subsystem of EMBL GEMs Lactobacillus hokkaidonensis JCM 18461 LOOC260, a genome-scale metabolic model of Lactobacillus hokkaidonensis JCM 18461 LOOC260. It holds 9 reactions and 11 genes.
The model file names no subsystems; reactions are grouped by the subsystem or pathway that their identifiers have in BiGG, VMH, KEGG or MetaCyc, so a group may be only a fragment of its pathway.

reaction | equation | compartment | EC | gene rule | PMID
D-serine dehydrogenase | NADP+ + D-Serine <-> 2-Aminomalonate semialdehyde + H+ + NADPH | cytosol | - | WP_041094213.1 or WP_082232280.1 or WP_082232374.1 | -
L-serine dehydrogenase | NADP+ + L-Serine <-> 2-Aminomalonate semialdehyde + H+ + NADPH | cytosol | 1.1.1.276 | WP_041094213.1 or WP_082232280.1 or WP_082232374.1 | -
Glycerate kinase | ATP + (R)-Glycerate -> D-Glycerate 2-phosphate + ADP + H+ | cytosol | 2.7.1.31 | WP_041094631.1 | -
Phosphoglycerate dehydrogenase | 3-Phospho-D-glycerate + NAD+ -> 3-Phosphohydroxypyruvate + H+ + NADH | cytosol | 1.1.1.95 | WP_041094559.1 or WP_041094770.1 | -
Phosphoserine transaminase | 3-Phosphohydroxypyruvate + L-Glutamate -> 2-Oxoglutarate + O-Phospho-L-serine | cytosol | 2.6.1.52 | WP_041094561.1 | -
Phosphoserine phosphatase (L-serine) | H2O + O-Phospho-L-serine -> Phosphate + L-Serine | cytosol | 3.1.3.3 | WP_041092762.1 | -
Glycine hydroxymethyltransferase, reversible | L-Serine + 5,6,7,8-Tetrahydrofolate <-> Glycine + H2O + 5,10-Methylenetetrahydrofolate | cytosol | 2.1.2.1 | WP_041094193.1 | -
Glycine C-acetyltransferase | Acetyl-CoA + Glycine <-> L-2-Amino-3-oxobutanoate + CoA | cytosol | 2.3.1.37 | WP_041094544.1 | -
Sarcosine oxidase | H2O + O2 + Sarcosine -> Formaldehyde + Glycine + Hydrogen peroxide | cytosol | 1.5.3.1 | WP_041093528.1 | -

Genes: WP_041094213.1, WP_082232280.1, WP_082232374.1, WP_041094193.1, WP_041094544.1, WP_041094631.1, WP_041094559.1, WP_041094770.1, WP_041094561.1, WP_041092762.1, WP_041093528.1